Pathway: Citrate cycle (TCA cycle) - Granulibacter bethesdensis NIH3.1
KEGG pathway gbc00020
Organism: Granulibacter bethesdensis NIH3.1 (Prokaryotes > Bacteria > Alphaproteobacteria > Granulibacter)
Derived from the reference map by orthology, which does not show that the pathway is active here.
Class: Metabolism > Carbohydrate metabolism

[Citrate cycle (TCA cycle, Krebs cycle) (module M00009, complete in this genome)]
1) Acetyl-CoA + Oxaloacetate <=> Citrate. Citrate + CoA <=> Acetyl-CoA + H2O + Oxaloacetate (R00351, EC 2.3.3.1). Catalysed by citrate synthase: GbCGDNIH3_0896.
2) Citrate <=> Isocitrate. Citrate <=> cis-Aconitate + H2O (R01325, EC 4.2.1.3). Catalysed by aconitate hydratase A / 2-methylisocitrate dehydratase: GbCGDNIH3_0404. Then: Isocitrate <=> cis-Aconitate + H2O (R01900, EC 4.2.1.3). Catalysed by aconitate hydratase A / 2-methylisocitrate dehydratase: GbCGDNIH3_0404. Alternatively: Citrate <=> Isocitrate (R01324, EC 4.2.1.3). Catalysed by aconitate hydratase A / 2-methylisocitrate dehydratase: GbCGDNIH3_0404.
3) Isocitrate => 2-Oxoglutarate. Isocitrate + NADP+ <=> Oxalosuccinate + NADPH + H+ (R01899, EC 1.1.1.42). Catalysed by isocitrate dehydrogenase: GbCGDNIH3_1366. Then: Oxalosuccinate <=> 2-Oxoglutarate + CO2 (R00268, EC 1.1.1.42). Catalysed by isocitrate dehydrogenase: GbCGDNIH3_1366. Alternatively: Isocitrate + NADP+ <=> 2-Oxoglutarate + CO2 + NADPH + H+ (R00267, EC 1.1.1.42). Catalysed by isocitrate dehydrogenase: GbCGDNIH3_1366. Alternatively: Isocitrate + NAD+ <=> 2-Oxoglutarate + CO2 + NADH + H+ (R00709, EC 1.1.1.41). Catalysed by isocitrate dehydrogenase (NAD+): GbCGDNIH3_2050.
4) 2-Oxoglutarate + Enzyme N6-(lipoyl)lysine => [Dihydrolipoyllysine-residue succinyltransferase] S-succinyldihydrolipoyllysine. 2-Oxoglutarate + Thiamin diphosphate <=> 3-Carboxy-1-hydroxypropyl-ThPP + CO2 (R00621, EC 1.2.4.2). Catalysed by 2-oxoglutarate dehydrogenase E1 component: GbCGDNIH3_2068. Then: 3-Carboxy-1-hydroxypropyl-ThPP + Enzyme N6-(lipoyl)lysine <=> [Dihydrolipoyllysine-residue succinyltransferase] S-succinyldihydrolipoyllysine + Thiamin diphosphate (R03316, EC 1.2.4.2). Catalysed by 2-oxoglutarate dehydrogenase E1 component: GbCGDNIH3_2068. Alternatively: 2-Oxoglutarate + Enzyme N6-(lipoyl)lysine <=> [Dihydrolipoyllysine-residue succinyltransferase] S-succinyldihydrolipoyllysine + CO2 (R01700, EC 1.2.4.2). Catalysed by 2-oxoglutarate dehydrogenase E1 component: GbCGDNIH3_2068.
5) [Dihydrolipoyllysine-residue succinyltransferase] S-succinyldihydrolipoyllysine <=> Succinyl-CoA + Enzyme N6-(dihydrolipoyl)lysine. Succinyl-CoA + Enzyme N6-(dihydrolipoyl)lysine <=> CoA + [Dihydrolipoyllysine-residue succinyltransferase] S-succinyldihydrolipoyllysine (R02570, EC 2.3.1.61). Catalysed by 2-oxoglutarate dehydrogenase E2 component (dihydrolipoamide succinyltransferase): GbCGDNIH3_2067.
6) Enzyme N6-(dihydrolipoyl)lysine <=> Enzyme N6-(lipoyl)lysine. Enzyme N6-(dihydrolipoyl)lysine + NAD+ <=> Enzyme N6-(lipoyl)lysine + NADH + H+ (R07618, EC 1.8.1.4). Catalysed by dihydrolipoyl dehydrogenase: GbCGDNIH3_1187, GbCGDNIH3_2066.
7) Succinyl-CoA <=> Succinate. ATP + Succinate + CoA <=> ADP + Orthophosphate + Succinyl-CoA (R00405, EC 6.2.1.5). Catalysed by succinyl-CoA synthetase alpha subunit: GbCGDNIH3_2069; succinyl-CoA synthetase beta subunit: GbCGDNIH3_2070.
8) Succinate <=> Fumarate. Quinone + Succinate <=> Hydroquinone + Fumarate (R02164, EC 1.3.5.1). Catalysed by succinate dehydrogenase flavoprotein subunit: GbCGDNIH3_2078; succinate dehydrogenase iron-sulfur subunit: GbCGDNIH3_2077; succinate dehydrogenase cytochrome b subunit: GbCGDNIH3_2080; succinate dehydrogenase membrane anchor subunit: GbCGDNIH3_2079.
9) Fumarate <=> (S)-Malate. (S)-Malate <=> Fumarate + H2O (R01082, EC 4.2.1.2). Catalysed by fumarate hydratase, class I: GbCGDNIH3_1807; fumarate hydratase, class II: GbCGDNIH3_1041.
10) (S)-Malate => Oxaloacetate. (S)-Malate + NAD+ <=> Oxaloacetate + NADH + H+ (R00342, EC 1.1.1.37). Catalysed by malate dehydrogenase: GbCGDNIH3_2071. Alternatively: (S)-Malate + Quinone <=> Oxaloacetate + Hydroquinone (R00361, EC 1.1.5.4). Catalysed by malate dehydrogenase (quinone): GbCGDNIH3_1044.

[Pyruvate oxidation, pyruvate => acetyl-CoA (module M00307, complete in this genome)]
1) Pyruvate + Thiamin diphosphate => 2-(alpha-Hydroxyethyl)thiamine diphosphate. Pyruvate + Thiamin diphosphate <=> 2-(alpha-Hydroxyethyl)thiamine diphosphate + CO2 (R00014, EC 1.2.4.1). Catalysed by pyruvate dehydrogenase E1 component subunit alpha: GbCGDNIH3_1183; pyruvate dehydrogenase E1 component subunit beta: GbCGDNIH3_1184.
2) 2-(alpha-Hydroxyethyl)thiamine diphosphate + Enzyme N6-(lipoyl)lysine <=> [Dihydrolipoyllysine-residue acetyltransferase] S-acetyldihydrolipoyllysine + Thiamin diphosphate (R03270, EC 1.2.4.1). Catalysed by pyruvate dehydrogenase E1 component subunit alpha: GbCGDNIH3_1183; pyruvate dehydrogenase E1 component subunit beta: GbCGDNIH3_1184.
3) [Dihydrolipoyllysine-residue acetyltransferase] S-acetyldihydrolipoyllysine <=> Acetyl-CoA + Enzyme N6-(dihydrolipoyl)lysine. Acetyl-CoA + Enzyme N6-(dihydrolipoyl)lysine <=> CoA + [Dihydrolipoyllysine-residue acetyltransferase] S-acetyldihydrolipoyllysine (R02569, EC 2.3.1.12). Catalysed by pyruvate dehydrogenase E2 component (dihydrolipoyllysine-residue acetyltransferase): GbCGDNIH3_1185.
- Alternative to steps 1-3: Pyruvate => Acetyl-CoA. Pyruvate + CoA + NAD+ <=> Acetyl-CoA + CO2 + NADH + H+ (R00209, EC 1.2.1.104). Catalysed by pyruvate dehydrogenase E1 component subunit alpha: GbCGDNIH3_1183; pyruvate dehydrogenase E1 component subunit beta: GbCGDNIH3_1184; dihydrolipoyl dehydrogenase: GbCGDNIH3_1187, GbCGDNIH3_2066; pyruvate dehydrogenase E2 component (dihydrolipoyllysine-residue acetyltransferase): GbCGDNIH3_1185.
4) Enzyme N6-(dihydrolipoyl)lysine <=> Enzyme N6-(lipoyl)lysine. Reaction R07618 (GbCGDNIH3_1187, GbCGDNIH3_2066), as in step 6 of module M00009.

[Modules complete in this genome]
- Citrate cycle, first carbon oxidation, oxaloacetate => 2-oxoglutarate (M00010)
- Citrate cycle, second carbon oxidation, 2-oxoglutarate => oxaloacetate (M00011)
- Citrate cycle (TCA cycle, Krebs cycle) (M00009)
- Pyruvate oxidation, pyruvate => acetyl-CoA (M00307)
